EMBL GEMs Euryhalocaulis caribicus JL2009: Central Metabolism
Organism: Euryhalocaulis caribicus JL2009
3 reactions and 3 genes.
The model file names no subsystems; reactions are grouped by the subsystem or pathway that their identifiers have in BiGG, VMH, KEGG or MetaCyc, so a group may be only a fragment of its pathway.

1. Isobutyryl-CoA mutase, EC 5.4.99.13
   Butanoyl-CoA ⇌ Isobutyryl-CoA  (cytosol)

2. 3-oxoacid CoA-transferase (Succinyl-CoA: acetoacetate), EC 2.8.3.5
   Acetoacetate + Succinyl-CoA → Acetoacetyl-CoA + Succinate  (cytosol)
   Genes: WP_022697990.1 or WP_022697991.1 or (WP_022697990.1 and WP_022697991.1)

3. Pyruvate,phosphate dikinase., EC 2.7.9.1
   ATP + Phosphate + Pyruvate → AMP + H+ + Phosphoenolpyruvate + Diphosphate  (cytosol)
   Genes: WP_022698846.1